4 hydroxyphenylacetate catabolism in Sporichthya polymorpha DSM 43042
Subsystem of EMBL GEMs Sporichthya polymorpha DSM 43042, a genome-scale metabolic model of Sporichthya polymorpha DSM 43042. It holds 5 reactions and 2 genes.
The model file names no subsystems; reactions are grouped by the subsystem or pathway that their identifiers have in BiGG, VMH, KEGG or MetaCyc, so a group may be only a fragment of its pathway.

1. 3 4 dihydroxyphenylacetate 2 3 dioxygenase, EC 1.13.11.15
   O2 + 3-4-Dihydroxyphenylacetate → H+ + 2-Hydroxy-5-carboxymethylmuconate-Semialdehyde  (cytosol)

2. 4 carboxy 2 hydroxymuconate 6 semialdehyde dehydrogenase, EC 1.2.1.60
   H2O + NAD+ + 2-Hydroxy-5-carboxymethylmuconate-Semialdehyde → 2 H+ + NADH + 5-Carboxymethyl-2-hydroxymuconate  (cytosol)
   Genes: WP_019873776.1

3. 5 carboxy 2 oxohept 3 enedioate decarboxylation
   H+ + 5-Carboxy-2-oxohept-3-enedioate → CO2 + 2-Hydroxyhepta-2-4-dienedioate  (cytosol)
   Genes: WP_019876381.1

4. 2hh24dd hydratase
   H2O + 2-Hydroxyhepta-2-4-dienedioate → 4-Hydroxy-2-ketopimelate  (cytosol)

5. 4h2kpi Lyase, EC 4.1.2.52
   4-Hydroxy-2-ketopimelate → Pyruvate + Succinic semialdehyde  (cytosol)